LOC103841349 targets
Brassica rapa, PlantRegMap

Product: floral homeotic protein APETALA 3
Method: promoter motif matches that lie in conserved elements or pass the FunTFBS conservation filter

Targets with a functional binding site (FunTFBS) (49):
LOC103873628, LOC103838508, LOC103839816, LOC103835907, LOC103874362, LOC103863886, LOC103859514, LOC103863662, LOC103870804, LOC103865132, LOC103854849, LOC103871324, LOC103836245, LOC103834738, LOC103872523, LOC103845087, LOC103851070, LOC103850082, LOC103873527, LOC103836320, LOC103838100, LOC103855997, LOC103859461, LOC103841260, LOC103863880,
LOC103856732, LOC103873262, LOC103859249, LOC103847863, LOC103856490, LOC103827613, LOC103842486, LOC103869065, LOC103837042, LOC103856912, LOC103851288, LOC103846123, LOC103849727, LOC103836051, LOC103839744, LOC103874314, LOC103872983, LOC103869164, LOC103871676, LOC103851381, LOC103873710, LOC103872817, LOC103874313, LOC103837636

Targets with a motif in a conserved element (221):
LOC103827579, LOC103827632, LOC103827978, LOC103828188, LOC103828397, LOC103828742, LOC103829131, LOC103829808, LOC103829958, LOC103830095, LOC103830121, LOC103830662, LOC103830682, LOC103830769, LOC103831306, LOC103831450, LOC103831777, LOC103831893, LOC103831896, LOC103832083, LOC103832266, LOC103832381, LOC103832614, LOC103832718, LOC103832796,
LOC103833878, LOC103833966, LOC103833980, LOC103834057, LOC103834274, LOC103834495, LOC103834606, LOC103834703, LOC103834799, LOC103835095, LOC103835113, LOC103835362, LOC103835453, LOC103835875, LOC103836309, LOC103836925, LOC103837104, LOC103837225, LOC103837289, LOC103837735, LOC103838237, LOC103838241, LOC103838676, LOC103838799, LOC103839434,
LOC103839662, LOC103839956, LOC103840135, LOC103840281, LOC103840685, LOC103840865, LOC103841248, LOC103841724, LOC103842132, LOC103842561, LOC103843197, LOC103843202, LOC103843819, LOC103843823, LOC103843824, LOC103843978, LOC103843988, LOC103844109, LOC103844545, LOC103844692, LOC103844985, LOC103845038, LOC103845057, LOC103845153, LOC103845155,
LOC103845213, LOC103845232, LOC103845316, LOC103845636, LOC103845637, LOC103846117, LOC103846199, LOC103846416, LOC103846540, LOC103846605, LOC103846680, LOC103846760, LOC103846940, LOC103846976, LOC103847345, LOC103847500, LOC103848186, LOC103849805, LOC103849907, LOC103850062, LOC103850140, LOC103850527, LOC103850844, LOC103850888, LOC103851245,
LOC103851349, LOC103851415, LOC103851425, LOC103851461, LOC103851528, LOC103851557, LOC103851762, LOC103852045, LOC103852609, LOC103853454, LOC103853567, LOC103853568, LOC103853629, LOC103853765, LOC103853883, LOC103854101, LOC103854430, LOC103854906, LOC103854988, LOC103855141, LOC103855534, LOC103855697, LOC103855704, LOC103856054, LOC103856130,
LOC103856580, LOC103856662, LOC103856906, LOC103857090, LOC103857095, LOC103857406, LOC103857588, LOC103857605, LOC103857846, LOC103857867, LOC103857980, LOC103859091, LOC103859103, LOC103859245, LOC103859353, LOC103859893, LOC103860064, LOC103860334, LOC103860476, LOC103860592, LOC103860605, LOC103861036, LOC103861118, LOC103861349, LOC103861720,
LOC103861721, LOC103861927, LOC103862329, LOC103862460, LOC103862737, LOC103863829, LOC103863908, LOC103864019, LOC103864096, LOC103864222, LOC103864461, LOC103864545, LOC103864723, LOC103864778, LOC103865084, LOC103865167, LOC103865168, LOC103865256, LOC103865268, LOC103865463, LOC103865594, LOC103865620, LOC103865880, LOC103866423, LOC103866440,
LOC103866551, LOC103866661, LOC103867016, LOC103867102, LOC103867171, LOC103867233, LOC103867402, LOC103867961, LOC103869049, LOC103869315, LOC103869607, LOC103869649, LOC103869687, LOC103870038, LOC103870078, LOC103870130, LOC103870175, LOC103870198, LOC103870446, LOC103870449, LOC103870630, LOC103870651, LOC103870653, LOC103870862, LOC103871479,
LOC103871670, LOC103871751, LOC103871818, LOC103872086, LOC103872300, LOC103872460, LOC103872566, LOC103872801, LOC103873092, LOC103873402, LOC103873904, LOC103874494, LOC103874751, LOC103875184, LOC103875369, TRNAD-GUC, TRNAE-CUC, TRNAK-CUU, TRNAK-UUU, TRNAR-ACG, TRNAV-AAC
